A KEGG organism pathway
Organism: Alkalitalea saponilacus (Prokaryotes > Bacteria > Bacteroidota > Alkalitalea)
Projected from a reference pathway through KEGG orthologs, so not all of it need apply to this organism.
Only part of this genome's gene assignments is listed here.

## Reaction sequence 1
Step 1: D-Fructose 6-phosphate <=> D-Mannose 6-phosphate. D-Mannose 6-phosphate <=> D-Fructose 6-phosphate (R00772, EC 5.3.1.8). Catalysed by mannose-6-phosphate isomerase: CDL62_05240.
Step 2: D-Mannose 6-phosphate <=> D-Mannose 1-phosphate (R01818, EC 5.4.2.8). Catalysed by phosphomannomutase: glmM (CDL62_04020).
Step 3: D-Mannose 1-phosphate <=> GDP-mannose. GTP + D-Mannose 1-phosphate <=> Diphosphate + GDP-mannose (R00885, EC 2.7.7.13). Catalysed by mannose-1-phosphate guanylyltransferase: CDL62_09745.

## Reaction sequence 2
Step 1: L-Fucose => L-Fucose 1-phosphate. ATP + L-Fucose <=> ADP + L-Fucose 1-phosphate (R03161, EC 2.7.1.52). Catalysed by fucokinase / fucose-1-phosphate guanylyltransferase: fkp (CDL62_10010).
Step 2: L-Fucose 1-phosphate <=> GDP-L-fucose. GTP + L-Fucose 1-phosphate <=> Diphosphate + GDP-L-fucose (R01951, EC 2.7.7.30). Catalysed by fucokinase / fucose-1-phosphate guanylyltransferase: fkp.

## Reaction sequence 3 (genes listed for only part of it)
Step 1: D-Fructose 6-phosphate => D-Glucosamine 6-phosphate. L-Glutamine + D-Fructose 6-phosphate <=> L-Glutamate + D-Glucosamine 6-phosphate (R00768, EC 2.6.1.16). Catalysed by glutamine---fructose-6-phosphate transaminase (isomerizing): glmS (CDL62_13580).
Step 2: D-Glucosamine 6-phosphate <=> alpha-D-Glucosamine 1-phosphate. Reaction R02060.
Step 3: alpha-D-Glucosamine 1-phosphate => N-Acetyl-alpha-D-glucosamine 1-phosphate. Reaction R05332.
Step 4: N-Acetyl-alpha-D-glucosamine 1-phosphate => UDP-N-acetyl-alpha-D-glucosamine. Reaction R00416.
Step 5: UDP-N-acetyl-alpha-D-glucosamine => UDP-N-acetyl-3-(1-carboxyvinyl)-D-glucosamine. Phosphoenolpyruvate + UDP-N-acetyl-alpha-D-glucosamine <=> UDP-N-acetyl-3-(1-carboxyvinyl)-D-glucosamine + Orthophosphate (R00660, EC 2.5.1.7). Catalysed by UDP-N-acetylglucosamine 1-carboxyvinyltransferase: murA (CDL62_05195).
Step 6: UDP-N-acetyl-3-(1-carboxyvinyl)-D-glucosamine => UDP-N-acetylmuramate. UDP-N-acetylmuramate + NAD+ <=> UDP-N-acetyl-3-(1-carboxyvinyl)-D-glucosamine + NADH + H+ (R03191, EC 1.3.1.98). Catalysed by UDP-N-acetylmuramate dehydrogenase: CDL62_09845, CDL62_16030. Alternatively: UDP-N-acetylmuramate + NADP+ <=> UDP-N-acetyl-3-(1-carboxyvinyl)-D-glucosamine + NADPH + H+ (R03192, EC 1.3.1.98). Catalysed by UDP-N-acetylmuramate dehydrogenase: CDL62_09845, CDL62_16030.

## Reaction sequence 4 (genes listed for only part of it)
Step 1: alpha-D-Glucose => alpha-D-Glucose 6-phosphate. ATP + alpha-D-Glucose <=> ADP + alpha-D-Glucose 6-phosphate (R01786, EC 2.7.1.2). Catalysed by glucokinase: CDL62_00065, CDL62_00070, CDL62_12450.
Step 2: alpha-D-Glucose 6-phosphate <=> D-Glucose 1-phosphate. D-Glucose 1-phosphate <=> alpha-D-Glucose 6-phosphate (R00959, EC 5.4.2.2). Catalysed by phosphoglucomutase: CDL62_17490.
Step 3: D-Glucose 1-phosphate <=> UDP-glucose. Reaction R00289.

## Reaction sequence 5 (genes listed for only part of it)
Step 1: UDP-glucose => UDP-glucuronate. UDP-glucose + H2O + 2 NAD+ <=> UDP-glucuronate + 2 NADH + 2 H+ (R00286, EC 1.1.1.22). Catalysed by UDPglucose 6-dehydrogenase: CDL62_17465.
Step 2: UDP-glucuronate => UDP-D-xylose. UDP-glucuronate <=> UDP-D-xylose + CO2 (R01384, EC 4.1.1.35). Catalysed by UDP-glucuronate decarboxylase: CDL62_17470.
Step 3: UDP-D-xylose <=> UDP-L-arabinose. Reaction R01473.

## Further reactions
N-Acetylmuramic acid alpha-1-phosphate => UDP-N-acetylmuramate. N-Acetylmuramic acid alpha-1-phosphate + UTP <=> UDP-N-acetylmuramate + Diphosphate (R11025, EC 2.7.7.99). Catalysed by N-acetyl-alpha-D-muramate 1-phosphate uridylyltransferase: CDL62_14355.
alpha-D-Galactose => alpha-D-Galactose 1-phosphate. ATP + alpha-D-Galactose <=> ADP + alpha-D-Galactose 1-phosphate (R01092, EC 2.7.1.6). Catalysed by galactokinase: CDL62_06460.
UDP-glucose <=> UDP-alpha-D-galactose (R00291, EC 5.1.3.2). Catalysed by UDP-glucose 4-epimerase: galE (CDL62_13565).
D-Glucosamine 6-phosphate => D-Fructose 6-phosphate. D-Glucosamine 6-phosphate + H2O <=> D-Fructose 6-phosphate + Ammonia (R00765, EC 3.5.99.6). Catalysed by glucosamine-6-phosphate deaminase: CDL62_09475, CDL62_12925, CDL62_16490.
UDP-N-acetyl-alpha-D-glucosamine <=> UDP-N-acetyl-D-galactosamine (R00418, EC 5.1.3.7). Catalysed by UDP-N-acetylglucosamine/UDP-N-acetyl-alpha-D-glucosaminouronate 4-epimerase: CDL62_17250.
UDP-N-acetyl-alpha-D-glucosamine <=> UDP-N-acetyl-D-mannosamine (R00420, EC 5.1.3.14). Catalysed by UDP-N-acetylglucosamine 2-epimerase (non-hydrolysing): CDL62_09825, CDL62_09910.
D-Glucosaminide => D-Glucosamine. D-Glucosamine + D-Glucosaminide <=> D-Glucosaminide + H2O (R01966, EC 3.2.1.165). Catalysed by exo-1,4-beta-D-glucosaminidase: CDL62_00075.
Chitobiose => N-Acetyl-D-glucosamine. Chitobiose + H2O <=> 2 N-Acetyl-D-glucosamine (R00022, EC 3.2.1.52). Catalysed by hexosaminidase: CDL62_14210.
alpha-D-Glucose 6-phosphate <=> beta-D-Fructose 6-phosphate (R02740, EC 5.3.1.9). Catalysed by glucose-6-phosphate isomerase: CDL62_06960.
alpha-D-Glucose 6-phosphate <=> D-Fructose 6-phosphate (R13199, EC 5.3.1.9). Catalysed by glucose-6-phosphate isomerase: CDL62_06960.
D-Glucose 1-phosphate => dTDP-glucose. dTTP + D-Glucose 1-phosphate <=> Diphosphate + dTDP-glucose (R02328, EC 2.7.7.24). Catalysed by glucose-1-phosphate thymidylyltransferase: rfbA (CDL62_17475).
1,4-beta-D-Xylan => D-Xylose. D-Xylose + 1,4-beta-D-Xylan <=> 1,4-beta-D-Xylan + H2O (R01433, EC 3.2.1.37). Catalysed by xylan 1,4-beta-xylosidase: CDL62_00085, CDL62_06240, CDL62_06380, CDL62_13675, CDL62_15875.
Arabinan => L-Arabinose. Arabinan + H2O <=> Arabinan + L-Arabinose (R01762, EC 3.2.1.55). Catalysed by alpha-L-arabinofuranosidase: CDL62_00395, CDL62_06275; arabinoxylan arabinofuranohydrolase: CDL62_06180, CDL62_06340.
D-Fructose => D-Fructose 6-phosphate. ATP + D-Fructose <=> ADP + D-Fructose 6-phosphate (R00760, EC 2.7.1.4). Catalysed by fructokinase: CDL62_13905.

Name of this pathway: Amino sugar and nucleotide sugar metabolism - Alkalitalea saponilacus
KEGG pathway asx00520
Class: Metabolism > Glycan biosynthesis and metabolism

## Modules complete in this genome
GDP-L-Fuc biosynthesis, L-Fuc => GDP-L-Fuc (M01001)
GDP-Man biosynthesis, Fru-6P => GDP-Man (M01000)
